# Histidine metabolism - Pseudomonas paraeruginosa PA7
KEGG pathway pap00340
Organism: Pseudomonas paraeruginosa PA7 (Prokaryotes > Bacteria > other Gammaproteobacteria > Pseudomonas)
The steps and any description are KEGG's general ones. This genome's genes are matched to them by orthology.
Class: Metabolism > Amino acid metabolism

## Histidine biosynthesis, PRPP => histidine (module M00026, complete in this genome)
Step 1: 5-Phospho-alpha-D-ribose 1-diphosphate <=> 1-(5-Phospho-D-ribosyl)-ATP. 1-(5-Phospho-D-ribosyl)-ATP + Diphosphate <=> ATP + 5-Phospho-alpha-D-ribose 1-diphosphate (R01071, EC 2.4.2.17). Catalysed by ATP phosphoribosyltransferase: hisG (PSPA7_5021); ATP phosphoribosyltransferase regulatory subunit: PSPA7_5668.
Step 2: 1-(5-Phospho-D-ribosyl)-ATP => Phosphoribosyl-AMP. 1-(5-Phospho-D-ribosyl)-ATP + H2O <=> Phosphoribosyl-AMP + Diphosphate (R04035, EC 3.6.1.31). Catalysed by phosphoribosyl-ATP pyrophosphohydrolase: hisE (PSPA7_5806).
Step 3: Phosphoribosyl-AMP => 5-(5-Phospho-D-ribosylaminoformimino)-1-(5-phosphoribosyl)-imidazole-4-carboxamide. Phosphoribosyl-AMP + H2O <=> 5-(5-Phospho-D-ribosylaminoformimino)-1-(5-phosphoribosyl)-imidazole-4-carboxamide (R04037, EC 3.5.4.19). Catalysed by phosphoribosyl-AMP cyclohydrolase: hisI (PSPA7_5805).
Step 4: 5-(5-Phospho-D-ribosylaminoformimino)-1-(5-phosphoribosyl)-imidazole-4-carboxamide <=> N-(5'-Phospho-D-1'-ribulosylformimino)-5-amino-1-(5''-phospho-D-ribosyl)-4-imidazolecarboxamide (R04640, EC 5.3.1.16). Catalysed by phosphoribosylformimino-5-aminoimidazole carboxamide ribotide isomerase: hisA (PSPA7_5876).
Step 5: N-(5'-Phospho-D-1'-ribulosylformimino)-5-amino-1-(5''-phospho-D-ribosyl)-4-imidazolecarboxamide => D-erythro-1-(Imidazol-4-yl)glycerol 3-phosphate. N-(5'-Phospho-D-1'-ribulosylformimino)-5-amino-1-(5''-phospho-D-ribosyl)-4-imidazolecarboxamide + L-Glutamine <=> D-erythro-1-(Imidazol-4-yl)glycerol 3-phosphate + 1-(5'-Phosphoribosyl)-5-amino-4-imidazolecarboxamide + L-Glutamate (R04558, EC 4.3.2.10). Catalysed by imidazole glycerol-phosphate synthase subunit HisF: PSPA7_1979, hisF1 (PSPA7_5875); imidazole glycerol-phosphate synthase subunit HisH: hisH (PSPA7_5878).
Step 6: D-erythro-1-(Imidazol-4-yl)glycerol 3-phosphate => 3-(Imidazol-4-yl)-2-oxopropyl phosphate. D-erythro-1-(Imidazol-4-yl)glycerol 3-phosphate <=> 3-(Imidazol-4-yl)-2-oxopropyl phosphate + H2O (R03457, EC 4.2.1.19). Catalysed by imidazoleglycerol-phosphate dehydratase: hisB (PSPA7_5879).
Step 7: 3-(Imidazol-4-yl)-2-oxopropyl phosphate <=> L-Histidinol phosphate. L-Histidinol phosphate + 2-Oxoglutarate <=> 3-(Imidazol-4-yl)-2-oxopropyl phosphate + L-Glutamate (R03243, EC 2.6.1.9). Catalysed by histidinol-phosphate aminotransferase: hisC2 (PSPA7_1964), PSPA7_2705, hisC1 (PSPA7_5019).
Step 8: L-Histidinol phosphate => L-Histidinol. L-Histidinol phosphate + H2O <=> L-Histidinol + Orthophosphate (R03013, EC 3.1.3.15). Catalysed by histidinol-phosphatase: PSPA7_0428, PSPA7_4234.
Step 9: L-Histidinol => L-Histidinal. L-Histidinol + NAD+ <=> L-Histidinal + NADH + H+ (R03012, EC 1.1.1.23). Catalysed by histidinol dehydrogenase: hisD (PSPA7_5020).
Step 10: L-Histidinal => L-Histidine. L-Histidinal + H2O + NAD+ <=> L-Histidine + NADH + H+ (R01163, EC 1.1.1.23). Catalysed by histidinol dehydrogenase: hisD.

## Histidine degradation, histidine => N-formiminoglutamate => glutamate (module M00045, complete in this genome)
Step 1: L-Histidine => Urocanate. L-Histidine <=> Urocanate + Ammonia (R01168, EC 4.3.1.3). Catalysed by histidine ammonia-lyase: hutH2 (PSPA7_5827), hutH1 (PSPA7_5831).
Step 2: Urocanate => 4-Imidazolone-5-propanoate. 4-Imidazolone-5-propanoate <=> Urocanate + H2O (R02914, EC 4.2.1.49). Catalysed by urocanate hydratase: hutU (PSPA7_5833).
Step 3: 4-Imidazolone-5-propanoate => N-Formimino-L-glutamate. 4-Imidazolone-5-propanoate + H2O <=> N-Formimino-L-glutamate (R02288, EC 3.5.2.7). Catalysed by imidazolonepropionase: hutI (PSPA7_5826).
Step 4: N-Formimino-L-glutamate => N-Formyl-L-glutamate. N-Formimino-L-glutamate + H2O <=> N-Formyl-L-glutamate + Ammonia (R02286, EC 3.5.3.13). Catalysed by formimidoylglutamate deiminase: hutF (PSPA7_5839).
Step 5: N-Formyl-L-glutamate => L-Glutamate. N-Formyl-L-glutamate + H2O <=> Formate + L-Glutamate (R00525, EC 3.5.1.68). Catalysed by N-formylglutamate deformylase: PSPA7_5824.
* Alternative to steps 4-5: N-Formimino-L-glutamate => L-Glutamate. N-Formimino-L-glutamate + H2O <=> L-Glutamate + Formamide (R02285, EC 3.5.3.8). Catalysed by formiminoglutamase: PSPA7_1954.

## Further reactions
* L-Glutamate + L-Cysteine => gamma-L-Glutamyl-L-cysteine. ATP + L-Glutamate + L-Cysteine <=> ADP + Orthophosphate + gamma-L-Glutamyl-L-cysteine (R00894, EC 6.3.2.2). Catalysed by glutamate---cysteine ligase: gshA (PSPA7_5948).
* Imidazole-4-acetaldehyde => Imidazole-4-acetate. Imidazole-4-acetaldehyde + NAD+ + H2O <=> Imidazole-4-acetate + NADH + H+ (R04065, EC 1.2.1.3). Catalysed by aldehyde dehydrogenase (NAD+): PSPA7_3909, PSPA7_5622.
* N-Methylhistamine => Methylimidazole acetaldehyde. N-Methylhistamine + H2O + Oxygen <=> Methylimidazole acetaldehyde + Ammonia + Hydrogen peroxide (R04674, EC 1.4.3.4). Catalysed by monoamine oxidase: PSPA7_0521.

## Modules complete in this genome
* Histidine biosynthesis, PRPP => histidine (M00026)
* Histidine degradation, histidine => N-formiminoglutamate => glutamate (M00045)
